CEP72: predicted functional interactions
Reactome functional interaction network. Organism: Homo sapiens.

CEP72 has a predicted functional interaction (classifier score) with KIAA0753 (0.89), KIZ (0.89), SPAG5 (0.88).